EMBL GEMs Sulfobacillus thermosulfidooxidans DSM 9293: Alanine and Aspartate Metabolism
Organism: Sulfobacillus thermosulfidooxidans DSM 9293
6 reactions and 10 genes.
The model file names no subsystems; reactions are grouped by the subsystem or pathway that their identifiers have in BiGG, VMH, KEGG or MetaCyc, so a group may be only a fragment of its pathway.

1. Alanine racemase (ALAR), EC 5.1.1.1
   L-Alanine <=> D-Alanine  (cytosol)
   Genes: WP_084661602.1

2. L-alanine transaminase (ALATA_L), EC 2.6.1.2
   2-Oxoglutarate + L-Alanine <=> L-Glutamate + Pyruvate  (cytosol)
   Genes: WP_051351136.1

3. Aspartate transaminase (ASPTA), EC 2.6.1.1
   2-Oxoglutarate + L-Aspartate <=> L-Glutamate + Oxaloacetate  (cytosol)
   Genes: WP_020376373.1 or WP_084661385.1 or WP_084661829.1

4. Asparagine synthase (glutamine-hydrolysing) (ASNS1), EC 6.3.5.4
   L-Aspartate + ATP + L-Glutamine + H2O => AMP + L-Asparagine + L-Glutamate + H+ + Diphosphate  (cytosol)
   Genes: WP_020373923.1 or WP_020376371.1 or WP_081503451.1

5. L-aspartate oxidase (ASPO1), EC 1.4.3.2
   L-Aspartate + H2O + O2 => Hydrogen peroxide + Ammonium + Oxaloacetate  (cytosol)
   Genes: WP_084661404.1

6. L-aspartase (ASPT), EC 4.3.1.1
   L-Aspartate => Fumarate + Ammonium  (cytosol)
   Genes: WP_084661535.1